Histidine metabolism - Thalassospira lucentensis
KEGG pathway tlu00340
Organism: Thalassospira lucentensis (Prokaryotes > Bacteria > Alphaproteobacteria > Thalassospira)
Derived from the reference map by orthology, which does not show that the pathway is active here.
Class: Metabolism > Amino acid metabolism

Histidine biosynthesis, PRPP => histidine (module M00026, complete in this genome)
1) 5-Phospho-alpha-D-ribose 1-diphosphate <=> 1-(5-Phospho-D-ribosyl)-ATP. 1-(5-Phospho-D-ribosyl)-ATP + Diphosphate <=> ATP + 5-Phospho-alpha-D-ribose 1-diphosphate (R01071, EC 2.4.2.17). Catalysed by ATP phosphoribosyltransferase: hisG (R1T41_02775); ATP phosphoribosyltransferase regulatory subunit: R1T41_17075.
2) 1-(5-Phospho-D-ribosyl)-ATP => Phosphoribosyl-AMP. 1-(5-Phospho-D-ribosyl)-ATP + H2O <=> Phosphoribosyl-AMP + Diphosphate (R04035, EC 3.6.1.31). Catalysed by phosphoribosyl-ATP pyrophosphohydrolase: R1T41_07855.
3) Phosphoribosyl-AMP => 5-(5-Phospho-D-ribosylaminoformimino)-1-(5-phosphoribosyl)-imidazole-4-carboxamide. Phosphoribosyl-AMP + H2O <=> 5-(5-Phospho-D-ribosylaminoformimino)-1-(5-phosphoribosyl)-imidazole-4-carboxamide (R04037, EC 3.5.4.19). Catalysed by phosphoribosyl-AMP cyclohydrolase: hisI (R1T41_16750).
4) 5-(5-Phospho-D-ribosylaminoformimino)-1-(5-phosphoribosyl)-imidazole-4-carboxamide <=> N-(5'-Phospho-D-1'-ribulosylformimino)-5-amino-1-(5''-phospho-D-ribosyl)-4-imidazolecarboxamide (R04640, EC 5.3.1.16). Catalysed by phosphoribosylformimino-5-aminoimidazole carboxamide ribotide isomerase: hisA (R1T41_07865).
5) N-(5'-Phospho-D-1'-ribulosylformimino)-5-amino-1-(5''-phospho-D-ribosyl)-4-imidazolecarboxamide => D-erythro-1-(Imidazol-4-yl)glycerol 3-phosphate. N-(5'-Phospho-D-1'-ribulosylformimino)-5-amino-1-(5''-phospho-D-ribosyl)-4-imidazolecarboxamide + L-Glutamine <=> D-erythro-1-(Imidazol-4-yl)glycerol 3-phosphate + 1-(5'-Phosphoribosyl)-5-amino-4-imidazolecarboxamide + L-Glutamate (R04558, EC 4.3.2.10). Catalysed by imidazole glycerol-phosphate synthase subunit HisF: hisF (R1T41_07860); imidazole glycerol-phosphate synthase subunit HisH: hisH (R1T41_07875).
6) D-erythro-1-(Imidazol-4-yl)glycerol 3-phosphate => 3-(Imidazol-4-yl)-2-oxopropyl phosphate. D-erythro-1-(Imidazol-4-yl)glycerol 3-phosphate <=> 3-(Imidazol-4-yl)-2-oxopropyl phosphate + H2O (R03457, EC 4.2.1.19). Catalysed by imidazoleglycerol-phosphate dehydratase: hisB (R1T41_07885).
7) 3-(Imidazol-4-yl)-2-oxopropyl phosphate <=> L-Histidinol phosphate. L-Histidinol phosphate + 2-Oxoglutarate <=> 3-(Imidazol-4-yl)-2-oxopropyl phosphate + L-Glutamate (R03243, EC 2.6.1.9). Catalysed by histidinol-phosphate aminotransferase: hisC (R1T41_05305).
8) L-Histidinol phosphate => L-Histidinol. L-Histidinol phosphate + H2O <=> L-Histidinol + Orthophosphate (R03013, EC 3.1.3.15). Catalysed by histidinol-phosphatase: hisN (R1T41_06110).
9) L-Histidinol => L-Histidinal. L-Histidinol + NAD+ <=> L-Histidinal + NADH + H+ (R03012, EC 1.1.1.23). Catalysed by histidinol dehydrogenase: hisD (R1T41_02770).
10) L-Histidinal => L-Histidine. L-Histidinal + H2O + NAD+ <=> L-Histidine + NADH + H+ (R01163, EC 1.1.1.23). Catalysed by histidinol dehydrogenase: hisD.

Histidine degradation, histidine => N-formiminoglutamate => glutamate (module M00045, complete in this genome)
1) L-Histidine => Urocanate. L-Histidine <=> Urocanate + Ammonia (R01168, EC 4.3.1.3). Catalysed by histidine ammonia-lyase: R1T41_01530, hutH (R1T41_06310), hutH (R1T41_06330).
2) Urocanate => 4-Imidazolone-5-propanoate. 4-Imidazolone-5-propanoate <=> Urocanate + H2O (R02914, EC 4.2.1.49). Catalysed by urocanate hydratase: hutU (R1T41_06300).
3) 4-Imidazolone-5-propanoate => N-Formimino-L-glutamate. 4-Imidazolone-5-propanoate + H2O <=> N-Formimino-L-glutamate (R02288, EC 3.5.2.7). Catalysed by imidazolonepropionase: hutI (R1T41_06335).
4) N-Formimino-L-glutamate => N-Formyl-L-glutamate. N-Formimino-L-glutamate + H2O <=> N-Formyl-L-glutamate + Ammonia (R02286, EC 3.5.3.13). Catalysed by formimidoylglutamate deiminase: R1T41_06340.
5) N-Formyl-L-glutamate => L-Glutamate. N-Formyl-L-glutamate + H2O <=> Formate + L-Glutamate (R00525, EC 3.5.1.68). Catalysed by N-formylglutamate deformylase: hutG (R1T41_06305).

Further reactions
- L-Glutamate + L-Cysteine => gamma-L-Glutamyl-L-cysteine. ATP + L-Glutamate + L-Cysteine <=> ADP + Orthophosphate + gamma-L-Glutamyl-L-cysteine (R00894, EC 6.3.2.2). Catalysed by glutamate---cysteine ligase: R1T41_11790.
- Imidazole-4-acetaldehyde => Imidazole-4-acetate. Imidazole-4-acetaldehyde + NAD+ + H2O <=> Imidazole-4-acetate + NADH + H+ (R04065, EC 1.2.1.3). Catalysed by aldehyde dehydrogenase (NAD+): R1T41_04760, R1T41_04935, R1T41_18660.

Modules complete in this genome
- Histidine biosynthesis, PRPP => histidine (M00026)
- Histidine degradation, histidine => N-formiminoglutamate => glutamate (M00045)
